Organism: Brachypodium distachyon

Inferred computationally, by protein orthology, from the curated rice pathway; names of forms and residue numbers follow that pathway's proteins.

Steps:

Step 1: pantoyl lactone+beta-alanine->pantothenate
Equation: pantoyl lactone + b-Ala → PanK
Compartment: cytosol
Catalyst: LOC100823025, pantoate-beta-alanine ligase activity (EC 6.3.2.1)
Where:
  pantoyl lactone = (R)-pantolactone
  b-Ala = beta-alanine zwitterion
  PanK = (R)-pantothenate
Leads on, in another pathway, to: Pantothenate kinase

Genes (1): LOC100823025

Pathway: Pantothenate biosynthesis III
Plant Reactome R-BDI-1119568; GO: pantothenate biosynthetic process (GO:0015940)

Parent pathway: Cofactor biosyntheses